AMP biosynthesis via de novo pathway in Polaribacter butkevichii

Class: Purine metabolism. Proteins placed by automatic annotation (unreviewed entries).

Sub-pathway: AMP from IMP
Step 1 of 2: adenylosuccinate synthase (EC 6.3.4.4). Genes: purA (BTO14_06970, A0A2P6CDM2)
  IMP + L-aspartate + GTP = N(6)-(1,2-dicarboxyethyl)-AMP + GDP + phosphate + 2 H(+) [RHEA:15753]
Step 2 of 2: adenylosuccinate lyase (EC 4.3.2.2). Genes: BTO14_08375 (A0A2P6CEE1)
  (2S)-2-[5-amino-1-(5-phospho-beta-D-ribosyl)imidazole-4-carboxamido]succinate = 5-amino-1-(5-phospho-beta-D-ribosyl)imidazole-4-carboxamide + fumarate [RHEA:23920]
  N(6)-(1,2-dicarboxyethyl)-AMP = fumarate + AMP [RHEA:16853]
